Pathway: Lysine biosynthesis - Nitrobacter vulgaris MLSD-S22
KEGG pathway nvb00300
Organism: Nitrobacter vulgaris MLSD-S22
Derived from the reference map by orthology, which does not show that the pathway is active here.
Only part of this genome's gene assignments is listed here.
Class: Metabolism > Amino acid metabolism

Reactions
- (2S,4S)-4-Hydroxy-2,3,4,5-tetrahydrodipicolinate => 2,3,4,5-Tetrahydrodipicolinate. 2,3,4,5-Tetrahydrodipicolinate + NAD+ + H2O <=> (2S,4S)-4-Hydroxy-2,3,4,5-tetrahydrodipicolinate + NADH + H+ (R04198, EC 1.17.1.8). Catalysed by 4-hydroxy-tetrahydrodipicolinate reductase: dapB (ACS5HD_03915).
- (2S,4S)-4-Hydroxy-2,3,4,5-tetrahydrodipicolinate => 2,3,4,5-Tetrahydrodipicolinate. 2,3,4,5-Tetrahydrodipicolinate + NADP+ + H2O <=> (2S,4S)-4-Hydroxy-2,3,4,5-tetrahydrodipicolinate + NADPH + H+ (R04199, EC 1.17.1.8). Catalysed by 4-hydroxy-tetrahydrodipicolinate reductase: dapB.
- LL-2,6-Diaminoheptanedioate <=> meso-2,6-Diaminoheptanedioate (R02735, EC 5.1.1.7). Catalysed by diaminopimelate epimerase: dapF (ACS5HD_20200).
- 2,3,4,5-Tetrahydrodipicolinate => N-Succinyl-2-L-amino-6-oxoheptanedioate. Succinyl-CoA + 2,3,4,5-Tetrahydrodipicolinate + H2O <=> CoA + N-Succinyl-2-L-amino-6-oxoheptanedioate (R04365, EC 2.3.1.117). Catalysed by 2,3,4,5-tetrahydropyridine-2,6-dicarboxylate N-succinyltransferase: dapD (ACS5HD_02980).
